A KEGG organism pathway
Organism: Candidozyma auris (Eukaryotes > Fungi > Ascomycetes > Pichiomycetes)
Genes are placed on KEGG's reference pathway by orthology. The organism may not use every step.

Reaction sequence 1
1) 2-Oxoglutarate + Acetyl-CoA => (R)-2-Hydroxybutane-1,2,4-tricarboxylate. Acetyl-CoA + H2O + 2-Oxoglutarate <=> (R)-2-Hydroxybutane-1,2,4-tricarboxylate + CoA (R00271, EC 2.3.3.14). Catalysed by homocitrate synthase: CJI96_0001452, CJI96_0002255.
2) (R)-2-Hydroxybutane-1,2,4-tricarboxylate <=> (Z)-But-1-ene-1,2,4-tricarboxylate. (R)-2-Hydroxybutane-1,2,4-tricarboxylate <=> (Z)-But-1-ene-1,2,4-tricarboxylate + H2O (R03444, EC 4.2.1.-). Catalysed by homoaconitase: CJI96_0000166.
3) (Z)-But-1-ene-1,2,4-tricarboxylate <=> Homoisocitrate. Homoisocitrate <=> (Z)-But-1-ene-1,2,4-tricarboxylate + H2O (R04371, EC 4.2.1.36). Catalysed by homoaconitate hydratase: CJI96_0000218.
4) Homoisocitrate <=> 2-Oxoadipate. Homoisocitrate + NAD+ <=> 2-Oxoadipate + CO2 + NADH + H+ (R01934, EC 1.1.1.87). Catalysed by homoisocitrate dehydrogenase: CJI96_0003344.
5) 2-Oxoadipate <=> L-2-Aminoadipate. L-2-Aminoadipate + 2-Oxoglutarate <=> 2-Oxoadipate + L-Glutamate (R01939, EC 2.6.1.39). Catalysed by aromatic amino acid aminotransferase I / 2-aminoadipate transaminase: CJI96_0000113.
6) L-2-Aminoadipate => L-2-Aminoadipate adenylate. L-2-Aminoadipate + ATP <=> L-2-Aminoadipate adenylate + Diphosphate (R03098, EC 1.2.1.95). Catalysed by L-2-aminoadipate reductase: CJI96_0001808.
7) L-2-Aminoadipate adenylate => alpha-Aminoadipoyl-S-acyl enzyme. L-2-Aminoadipate adenylate + Holo-Lys2 <=> alpha-Aminoadipoyl-S-acyl enzyme + AMP (R04863, EC 1.2.1.95). Catalysed by L-2-aminoadipate reductase: CJI96_0001808.
8) alpha-Aminoadipoyl-S-acyl enzyme => L-2-Aminoadipate 6-semialdehyde. alpha-Aminoadipoyl-S-acyl enzyme + NADPH + H+ <=> L-2-Aminoadipate 6-semialdehyde + Holo-Lys2 + NADP+ (R04390, EC 1.2.1.95). Catalysed by L-2-aminoadipate reductase: CJI96_0001808.
9) L-2-Aminoadipate 6-semialdehyde <=> N6-(L-1,3-Dicarboxypropyl)-L-lysine. N6-(L-1,3-Dicarboxypropyl)-L-lysine + NADP+ + H2O <=> L-Glutamate + L-2-Aminoadipate 6-semialdehyde + NADPH + H+ (R02315, EC 1.5.1.10). Catalysed by saccharopine dehydrogenase (NADP+, L-glutamate forming): CJI96_0004931.
10) N6-(L-1,3-Dicarboxypropyl)-L-lysine <=> L-Lysine. N6-(L-1,3-Dicarboxypropyl)-L-lysine + NAD+ + H2O <=> L-Lysine + 2-Oxoglutarate + NADH + H+ (R00715, EC 1.5.1.7). Catalysed by saccharopine dehydrogenase (NAD+, L-lysine forming): CJI96_0001742.

Further reactions
* L-Aspartate => 4-Phospho-L-aspartate. ATP + L-Aspartate <=> ADP + 4-Phospho-L-aspartate (R00480, EC 2.7.2.4). Catalysed by aspartate kinase: CJI96_0001754.
* 4-Phospho-L-aspartate => L-Aspartate 4-semialdehyde. L-Aspartate 4-semialdehyde + Orthophosphate + NADP+ <=> 4-Phospho-L-aspartate + NADPH + H+ (R02291, EC 1.2.1.11). Catalysed by aspartate-semialdehyde dehydrogenase: CJI96_0002180.
* L-Homoserine <=> L-Aspartate 4-semialdehyde. L-Homoserine + NAD+ <=> L-Aspartate 4-semialdehyde + NADH + H+ (R01773, EC 1.1.1.3). Catalysed by homoserine dehydrogenase: CJI96_0001492.
* L-Homoserine <=> L-Aspartate 4-semialdehyde. L-Homoserine + NADP+ <=> L-Aspartate 4-semialdehyde + NADPH + H+ (R01775, EC 1.1.1.3). Catalysed by homoserine dehydrogenase: CJI96_0001492.

This pathway is Lysine biosynthesis - Candidozyma auris.
KEGG pathway caur00300
Class: Metabolism > Amino acid metabolism

Modules complete in this genome
* Lysine biosynthesis, AAA pathway, 2-oxoglutarate => 2-aminoadipate => lysine (M00030)
* Lysine biosynthesis, 2-oxoglutarate => 2-oxoadipate (M00433)
